# Pantothenate and CoA biosynthesis - Actinobaculum sp. 313
KEGG pathway actt00770
Organism: Actinobaculum sp. 313 (Prokaryotes > Bacteria > Actinomycetota > Actinobaculum)
Projected from a reference pathway through KEGG orthologs, so not all of it need apply to this organism.
Class: Metabolism > Metabolism of cofactors and vitamins

Coenzyme A biosynthesis, pantothenate => CoA (module M00120, complete in this genome)
Step 1: Pantothenate => D-4'-Phosphopantothenate. ATP + Pantothenate <=> ADP + D-4'-Phosphopantothenate (R03018, EC 2.7.1.33). Catalysed by type I pantothenate kinase: DDD63_03840.
Step 2: D-4'-Phosphopantothenate => (R)-4'-Phosphopantothenoyl-L-cysteine. CTP + D-4'-Phosphopantothenate + L-Cysteine <=> CMP + Diphosphate + (R)-4'-Phosphopantothenoyl-L-cysteine (R04231, EC 6.3.2.5). Catalysed by phosphopantothenoylcysteine decarboxylase / phosphopantothenate---cysteine ligase: coaBC (DDD63_06060).
Step 3: (R)-4'-Phosphopantothenoyl-L-cysteine => Pantetheine 4'-phosphate. (R)-4'-Phosphopantothenoyl-L-cysteine <=> Pantetheine 4'-phosphate + CO2 (R03269, EC 4.1.1.36). Catalysed by phosphopantothenoylcysteine decarboxylase / phosphopantothenate---cysteine ligase: coaBC.
Step 4: Pantetheine 4'-phosphate <=> Dephospho-CoA. ATP + Pantetheine 4'-phosphate <=> Diphosphate + Dephospho-CoA (R03035, EC 2.7.7.3). Catalysed by pantetheine-phosphate adenylyltransferase: DDD63_04990.
Step 5: Dephospho-CoA => CoA. ATP + Dephospho-CoA <=> ADP + CoA (R00130, EC 2.7.1.24). Catalysed by dephospho-CoA kinase: DDD63_08115.

Pantothenate biosynthesis, valine/L-aspartate => pantothenate (module M00119, partly present)
Step 1: L-Valine <=> 3-Methyl-2-oxobutanoic acid. L-Valine + 2-Oxoglutarate <=> 3-Methyl-2-oxobutanoic acid + L-Glutamate (R01214, EC 2.6.1.42). Catalysed by branched-chain amino acid aminotransferase: DDD63_08690.
Step 2: 3-Methyl-2-oxobutanoic acid => 2-Dehydropantoate. 5,10-Methylenetetrahydrofolate + 3-Methyl-2-oxobutanoic acid + H2O <=> Tetrahydrofolate + 2-Dehydropantoate (R01226, EC 2.1.2.11). Catalysed by 3-methyl-2-oxobutanoate hydroxymethyltransferase: panB (DDD63_07065).
Step 3: 2-Dehydropantoate <=> (R)-Pantoate. Reaction R02472. No gene is listed for this step.
Step 4: New starting compound: L-Aspartate => beta-Alanine. L-Aspartate <=> beta-Alanine + CO2 (R00489, EC 4.1.1.11). Catalysed by aspartate 1-decarboxylase: DDD63_09805.
Step 5: (R)-Pantoate + beta-Alanine => Pantothenate. ATP + (R)-Pantoate + beta-Alanine <=> AMP + Diphosphate + Pantothenate (R02473, EC 6.3.2.1). Catalysed by pantoate--beta-alanine ligase: DDD63_09810.

Further reactions
CoA + Apo-[acyl-carrier protein] => Acyl-carrier protein + Adenosine 3',5'-bisphosphate. CoA + Apo-[acyl-carrier protein] <=> Adenosine 3',5'-bisphosphate + Acyl-carrier protein (R01625, EC 2.7.8.7). Catalysed by holo-[acyl-carrier protein] synthase: DDD63_04450.
Pyruvate => (S)-2-Acetolactate. (S)-2-Acetolactate + CO2 <=> 2 Pyruvate (R00226, EC 2.2.1.6). Catalysed by acetolactate synthase I/II/III large subunit: DDD63_08730; acetolactate synthase I/III small subunit: DDD63_08725.
(S)-2-Acetolactate => (R)-2,3-Dihydroxy-3-methylbutanoate. (R)-2,3-Dihydroxy-3-methylbutanoate + NADP+ <=> (S)-2-Acetolactate + NADPH + H+ (R04439, EC 1.1.1.86). Catalysed by ketol-acid reductoisomerase: DDD63_08720.
(R)-2,3-Dihydroxy-3-methylbutanoate => 3-Methyl-2-oxobutanoic acid. (R)-2,3-Dihydroxy-3-methylbutanoate <=> 3-Methyl-2-oxobutanoic acid + H2O (R04441, EC 4.2.1.9). Catalysed by dihydroxy-acid dehydratase: DDD63_08745.
Pantetheine => Pantetheine 4'-phosphate. ATP + Pantetheine <=> ADP + Pantetheine 4'-phosphate (R02971, EC 2.7.1.33). Catalysed by type I pantothenate kinase: DDD63_03840.
N-((R)-Pantothenoyl)-L-cysteine => (R)-4'-Phosphopantothenoyl-L-cysteine. ATP + N-((R)-Pantothenoyl)-L-cysteine <=> ADP + (R)-4'-Phosphopantothenoyl-L-cysteine (R04391, EC 2.7.1.33). Catalysed by type I pantothenate kinase: DDD63_03840.

Modules complete in this genome
Valine/isoleucine biosynthesis, pyruvate => valine / 2-oxobutanoate => isoleucine (M00019)
Coenzyme A biosynthesis, pantothenate => CoA (M00120)
